Fatty acid biosynthesis in Peribacillus loiseleuriae

Class: Lipid metabolism. Proteins placed by automatic annotation (unreviewed entries).

Member: beta-ketoacyl-[acyl-carrier-protein] synthase III (EC 2.3.1.180); branched-chain beta-ketoacyl-[acyl-carrier-protein] synthase (EC 2.3.1.300). Genes: fabH (AC625_05785, A0A0K9GR06)
  malonyl-[ACP] + acetyl-CoA + H(+) = 3-oxobutanoyl-[ACP] + CO2 + CoA [RHEA:12080]
  2-methylpropanoyl-CoA + malonyl-[ACP] + H(+) = 4-methyl-3-oxopentanoyl-[ACP] + CO2 + CoA [RHEA:42268]
  butanoyl-CoA + malonyl-[ACP] + H(+) = 3-oxohexanoyl-[ACP] + CO2 + CoA [RHEA:42248]
  3-methylbutanoyl-CoA + malonyl-[ACP] + H(+) = 5-methyl-3-oxohexanoyl-[ACP] + CO2 + CoA [RHEA:42272]
  hexanoyl-CoA + malonyl-[ACP] + H(+) = 3-oxooctanoyl-[ACP] + CO2 + CoA [RHEA:42256]
  propanoyl-CoA + malonyl-[ACP] + H(+) = 3-oxopentanoyl-[ACP] + CO2 + CoA [RHEA:42244]
  (2S)-2-methylbutanoyl-CoA + malonyl-[ACP] + H(+) = (4S)-4-methyl-3-oxohexanoyl-[ACP] + CO2 + CoA [RHEA:42276]
  pentanoyl-CoA + malonyl-[ACP] + H(+) = 3-oxoheptanoyl-[ACP] + CO2 + CoA [RHEA:42252]
  heptanoyl-CoA + malonyl-[ACP] + H(+) = 3-oxononanoyl-[ACP] + CO2 + CoA [RHEA:42260]
Member: 3-oxoacyl-[acyl-carrier-protein] reductase (EC 1.1.1.100). Genes: AC625_07575 (A0A0K9GS02)
  a (3R)-hydroxyacyl-[ACP] + NADP(+) = a 3-oxoacyl-[ACP] + NADPH + H(+) [RHEA:17397]
Member: beta-ketoacyl-[acyl-carrier-protein] synthase I (EC 2.3.1.41); beta-ketoacyl-[acyl-carrier-protein] synthase II (EC 2.3.1.179). Genes: AC625_24125 (A0A0K9G7F0), AC625_05790 (A0A0K9GR69), AC625_18925 (A0A0K9GXL7)
  a fatty acyl-[ACP] + malonyl-[ACP] + H(+) = a 3-oxoacyl-[ACP] + holo-[ACP] + CO2 [RHEA:22836]
  (9Z)-hexadecenoyl-[ACP] + malonyl-[ACP] + H(+) = 3-oxo-(11Z)-octadecenoyl-[ACP] + holo-[ACP] + CO2 [RHEA:55040]
Other members. Genes: acpP (AC625_07580, A0A0K9GS16), AC625_15535 (A0A0K9GVT5)
